One subsystem of AGORA2 Weissella cibaria KACC 11862, a genome-scale metabolic model of Weissella cibaria KACC 11862, version 2.01: 20 reactions and 12 genes.

1. S-adenosylmethione:2-demthylmenaquinole methyltransferase (menaquinone 8), EC 2.1.1.163
   2-Demethylmenaquinol 8 + S-Adenosyl-L-methionine -> S-Adenosyl-L-homocysteine + H+ + Menaquinol 8  (cytosol)
   Genes: 911104.3.peg.1925
   MetaNetX MNXR710

2. S-adenosylmethione:2-demthylmenaquinone methyltransferase (menaquinone 8)
   2-Demethylmenaquinone 8 + S-Adenosyl-L-methionine <-> S-Adenosyl-L-homocysteine + H+ + Menaquinone 8  (cytosol)
   Genes: 911104.3.1925.peg
   MetaNetX MNXR68360

3. 2-heptaprenyl-1,4-naphthoquinone methyltransferase (EC 2.1.1.163), EC 2.1.1.-
   S-Adenosyl-L-methionine + Demethylphylloquinone <-> S-Adenosyl-L-homocysteine + H+ + phylloquinone  (cytosol)
   Genes: g.28337.CDS.1811
   MetaNetX MNXR74897

4. Hydroxybenzoate octaprenyltransferase, EC 2.5.1.39
   4-hydroxybenzoate + all-trans-Octaprenyl diphosphate -> 3-Octaprenyl-4-hydroxybenzoate + Diphosphate  (cytosol)
   MetaNetX MNXR55621

5. Octaprenyl-hydroxybenzoate decarboxylase, EC 4.1.1.-
   3-Octaprenyl-4-hydroxybenzoate + H+ -> 2-Octaprenylphenol + CO2  (cytosol)
   MetaNetX MNXR3978

6. 2-Octaprenylphenol hydroxylase (anaerobic)
   2-Octaprenylphenol + 2 ATP + 3 H2O + NAD+ -> 2-Octaprenyl-6-hydroxyphenol + 2 ADP + 3 H+ + NADH + 2 phosphate  (cytosol)
   MetaNetX MNXR3981

7. 2-octaprenyl-6-hydroxyphenol methylase, EC 2.1.1.222, 2.1.1.64
   2-Octaprenyl-6-hydroxyphenol + S-Adenosyl-L-methionine -> 2-Octaprenyl-6-methoxyphenol + S-Adenosyl-L-homocysteine + H+  (cytosol)
   MetaNetX MNXR3953

8. 2-octaprenyl-6-methoxyphenol hydroxylase (anaerobic), EC 1.14.13.-
   2-Octaprenyl-6-methoxyphenol + 2 ATP + 3 H2O + NAD+ -> 2-Octaprenyl-6-methoxy-1,4-benzoquinol + 2 ADP + 3 H+ + NADH + 2 phosphate  (cytosol)

9. 2-Octaprenyl-6-methoxy-benzoquinol methylase, EC 2.1.1.201
   2-Octaprenyl-6-methoxy-1,4-benzoquinol + S-Adenosyl-L-methionine -> 2-Octaprenyl-3-methyl-6-methoxy- 1,4-benzoquinol + S-Adenosyl-L-homocysteine + H+  (cytosol)
   Genes: 911104.3.peg.1925
   MetaNetX MNXR69584

10. 2-Octaprenyl-3-methyl-6-methoxy-1,4-benzoquinol hydroxylase (anaerobic), EC 1.14.13.-
   2-Octaprenyl-3-methyl-6-methoxy- 1,4-benzoquinol + 2 ATP + 3 H2O + NAD+ -> 2-Octaprenyl-3-methyl-5-hydroxy-6-methoxy-1,4-benzoquinol + 2 ADP + 3 H+ + NADH + 2 phosphate  (cytosol)
   MetaNetX MNXR69587

11. 3-Dimethylubiquinonol 3-methyltransferase, EC 2.1.1.64
   2-Octaprenyl-3-methyl-5-hydroxy-6-methoxy-1,4-benzoquinol + S-Adenosyl-L-methionine -> S-Adenosyl-L-homocysteine + H+ + Ubiquinol-8  (cytosol)
   MetaNetX MNXR1632

12. isochorismate synthase, EC 5.4.99.6
   chorismate <-> Isochorismate  (cytosol)
   Genes: 911104.3.1959.peg
   MetaNetX MNXR3070

13. 2-succinyl-5-enolpyruvyl-6-hydroxy-3-cyclohexene-1-carboxylic-acid synthase, EC 2.2.1.9
   2-Oxoglutarate + H+ + Isochorismate -> 2-Succinyl-5-enolpyruvyl-6-hydroxy-3-cyclohexene-1-carboxylate + CO2  (cytosol)
   Genes: 911104.3.1958.peg
   MetaNetX MNXR57284

14. 2-succinyl-6-hydroxy-2,4-cyclohexadiene-1-carboxylate synthase, EC 4.2.99.20
   2-Succinyl-5-enolpyruvyl-6-hydroxy-3-cyclohexene-1-carboxylate -> 2-Succinyl-6-hydroxy-2,4-cyclohexadiene-1-carboxylate + Pyruvate  (cytosol)
   Genes: 911104.3.1957.peg
   MetaNetX MNXR57288

15. O-succinylbenzoate-CoA synthase, EC 4.2.1.-
   2-Succinyl-6-hydroxy-2,4-cyclohexadiene-1-carboxylate -> H2O + o-Succinylbenzoate  (cytosol)
   Genes: 911104.3.1956.peg
   MetaNetX MNXR4945

16. o-succinylbenzoate-CoA ligase, EC 6.2.1.26
   ATP + CoA + o-Succinylbenzoate -> AMP + Diphosphate + O-Succinylbenzoyl-CoA  (cytosol)
   Genes: 911104.3.1921.peg
   MetaNetX MNXR4944

17. 1,4-dihydroxy-2-naphthoyl-CoA synthase
   H+ + O-Succinylbenzoyl-CoA -> 1,4-Dihydroxy-2-naphthoyl-CoA + H2O  (cytosol)
   Genes: 911104.3.peg.1922

18. 1,4-dihydroxy-2-naphthoyl-CoA hydrolase
   1,4-Dihydroxy-2-naphthoyl-CoA + H2O -> CoA + 1,4-Dihydroxy-2-naphthoate + H+  (cytosol)
   Genes: 911104.3.1923.peg

19. 1,4-dihydroxy-2-naphthoate octaprenyltransferase
   1,4-Dihydroxy-2-naphthoate + all-trans-Octaprenyl diphosphate -> 2-Demethylmenaquinone 8 + CO2 + H+ + Diphosphate  (cytosol)
   Genes: 911104.3.1276.peg

20. naphthoate synthase, EC 4.1.3.36
   O-Succinylbenzoyl-CoA -> CoA + 1,4-Dihydroxy-2-naphthoate  (cytosol)
   Genes: 911104.3.1922.peg
   MetaNetX MNXR3857

Subsystem: Ubiquinone and other terpenoid-quinone biosynthesis